Cysteine and methionine metabolism - Corynebacterium ammoniagenes
KEGG pathway camg00270
Organism: Corynebacterium ammoniagenes (Prokaryotes > Bacteria > Actinomycetota > Corynebacterium)
Projected from a reference pathway through KEGG orthologs, so not all of it need apply to this organism.
Class: Metabolism > Amino acid metabolism

Cysteine and methionine are sulfur-containing amino acids. Cysteine is synthesized from serine through different pathways in different organism groups. In bacteria and plants, cysteine is converted from serine (via acetylserine) by transfer of hydrogen sulfide. In animals, methionine-derived homocysteine is used as sulfur source and its condensation product with serine (cystathionine) is converted to cysteine. Cysteine is metabolized to pyruvate in multiple routes. Methionine is an essential amino acid, which animals cannot synthesize. In bacteria and plants, methionine is synthesized from aspartate. S-Adenosylmethionine (SAM), synthesized from methionine and ATP, is a methyl group donor in many important transfer reactions including DNA methylation for regulation of gene expression. SAM may also be used to regenerate methionine in the methionine salvage pathway.

Methionine biosynthesis, aspartate => homoserine => methionine (module M00017, complete in this genome)
(1) L-Aspartate => 4-Phospho-L-aspartate. ATP + L-Aspartate <=> ADP + 4-Phospho-L-aspartate (R00480, EC 2.7.2.4). Catalysed by aspartate kinase: CAMM_01390.
(2) 4-Phospho-L-aspartate => L-Aspartate 4-semialdehyde. L-Aspartate 4-semialdehyde + Orthophosphate + NADP+ <=> 4-Phospho-L-aspartate + NADPH + H+ (R02291, EC 1.2.1.11). Catalysed by aspartate-semialdehyde dehydrogenase: CAMM_01395.
(3) L-Aspartate 4-semialdehyde <=> L-Homoserine. L-Homoserine + NAD+ <=> L-Aspartate 4-semialdehyde + NADH + H+ (R01773, EC 1.1.1.3). Catalysed by homoserine dehydrogenase: CAMM_08260. Alternatively: L-Homoserine + NADP+ <=> L-Aspartate 4-semialdehyde + NADPH + H+ (R01775, EC 1.1.1.3). Catalysed by homoserine dehydrogenase: CAMM_08260.
(4) L-Homoserine <=> O-Succinyl-L-homoserine. Succinyl-CoA + L-Homoserine <=> CoA + O-Succinyl-L-homoserine (R01777, EC 2.3.1.46). Catalysed by homoserine O-acetyltransferase/O-succinyltransferase: CAMM_03025.
(5) O-Succinyl-L-homoserine => L-Cystathionine. O-Succinyl-L-homoserine + L-Cysteine <=> L-Cystathionine + Succinate (R03260, EC 2.5.1.48). Catalysed by cystathionine gamma-synthase: CAMM_10275.
(6) From the product of step 3: L-Homoserine => O-Phospho-L-homoserine. ATP + L-Homoserine <=> ADP + O-Phospho-L-homoserine (R01771, EC 2.7.1.39). Catalysed by homoserine kinase: CAMM_08255.
(7) O-Phospho-L-homoserine => L-Cystathionine. Reaction R13363. No gene is listed for this step.
(8) L-Cystathionine => L-Homocysteine. L-Cystathionine + H2O <=> L-Homocysteine + Ammonia + Pyruvate (R01286, EC 4.4.1.13). Catalysed by cysteine-S-conjugate beta-lyase: CAMM_04100.
(9) L-Homocysteine => L-Methionine. 5-Methyltetrahydropteroyltri-L-glutamate + L-Homocysteine <=> Tetrahydropteroyltri-L-glutamate + L-Methionine (R04405, EC 2.1.1.14). Catalysed by 5-methyltetrahydropteroyltriglutamate--homocysteine methyltransferase: CAMM_00695, CAMM_05185.

Cysteine biosynthesis, serine => cysteine (module M00021, complete in this genome)
(1) L-Serine <=> O-Acetyl-L-serine. L-Serine + Acetyl-CoA <=> O-Acetyl-L-serine + CoA (R00586, EC 2.3.1.30). Catalysed by serine O-acetyltransferase: CAMM_10730.
(2) O-Acetyl-L-serine + Hydrogen sulfide => L-Cysteine. O-Acetyl-L-serine + Hydrogen sulfide <=> L-Cysteine + Acetate (R00897, EC 2.5.1.47). Catalysed by cysteine synthase: CAMM_10725.

Cysteine biosynthesis, methionine => cysteine (module M00609, partly present)
(1) L-Methionine => S-Adenosyl-L-methionine. Orthophosphate + Diphosphate + S-Adenosyl-L-methionine <=> ATP + L-Methionine + H2O (R00177, EC 2.5.1.6). Catalysed by S-adenosylmethionine synthetase: CAMM_07130.
(2) S-Adenosyl-L-methionine => S-Adenosyl-L-homocysteine. Reaction R10404. No gene is listed for this step.
(3) S-Adenosyl-L-homocysteine => S-Ribosyl-L-homocysteine. S-Adenosyl-L-homocysteine + H2O <=> S-Ribosyl-L-homocysteine + Adenine (R00194, EC 3.2.2.9). Catalysed by adenosylhomocysteine nucleosidase: CAMM_11625.
(4) S-Ribosyl-L-homocysteine => L-Homocysteine. S-Ribosyl-L-homocysteine <=> (S)-4,5-Dihydroxypentane-2,3-dione + L-Homocysteine (R01291, EC 4.4.1.21). Catalysed by S-ribosylhomocysteine lyase: CAMM_10105.
(5) L-Homocysteine => L-Cystathionine. Reaction R10305. No gene is listed for this step.
(6) L-Cystathionine <=> L-Cysteine. Reaction R01001. No gene is listed for this step.

Further reactions
- 5'-Methylthioadenosine => 5-Methylthio-D-ribose. 5'-Methylthioadenosine + H2O <=> Adenine + 5-Methylthio-D-ribose (R01401, EC 3.2.2.9). Catalysed by adenosylhomocysteine nucleosidase: CAMM_11625.
- 5'-Methylthioadenosine => S-Methyl-5-thio-D-ribose 1-phosphate. 5'-Methylthioadenosine + Orthophosphate <=> Adenine + S-Methyl-5-thio-D-ribose 1-phosphate (R01402, EC 2.4.2.28). Catalysed by purine-nucleoside/S-methyl-5'-thioadenosine phosphorylase / adenosine deaminase: CAMM_05065.
- Methanethiol => L-Methionine. O-Acetyl-L-homoserine + Methanethiol <=> L-Methionine + Acetate (R00651, EC 2.5.1.49). Catalysed by O-acetylhomoserine (thiol)-lyase: CAMM_03030.
- L-Homoserine => O-Acetyl-L-homoserine. Acetyl-CoA + L-Homoserine <=> CoA + O-Acetyl-L-homoserine (R01776, EC 2.3.1.31). Catalysed by homoserine O-acetyltransferase/O-succinyltransferase: CAMM_03025.
- O-Acetyl-L-homoserine => L-Homocysteine. O-Acetyl-L-homoserine + Hydrogen sulfide <=> L-Homocysteine + Acetate (R01287, EC 2.5.1.49). Catalysed by O-acetylhomoserine (thiol)-lyase: CAMM_03030.
- O-Acetyl-L-homoserine => L-Homocysteine. O-Acetyl-L-homoserine + Thiosulfate + Thioredoxin + H+ <=> L-Homocysteine + Sulfite + Thioredoxin disulfide + Acetate (R02026). Catalysed by cystathionine gamma-synthase: CAMM_10275; O-acetylhomoserine (thiol)-lyase: CAMM_03030.
- O-Acetyl-L-homoserine => L-Cystathionine. O-Acetyl-L-homoserine + L-Cysteine <=> L-Cystathionine + Acetate (R03217, EC 2.5.1.48). Catalysed by cystathionine gamma-synthase: CAMM_10275.
- O-Succinyl-L-homoserine => 2-Oxobutanoate. O-Succinyl-L-homoserine + H2O <=> 2-Oxobutanoate + Succinate + Ammonia (R00999, EC 2.5.1.48). Catalysed by cystathionine gamma-synthase: CAMM_10275.
- 2-Oxobutanoate <=> (S)-2-Aminobutanoate. (S)-2-Aminobutanoate + 2-Oxoglutarate <=> 2-Oxobutanoate + L-Glutamate (R10991, EC 2.6.1.42). Catalysed by branched-chain amino acid aminotransferase: CAMM_04865.
- O-Succinyl-L-homoserine => L-Homocysteine. O-Succinyl-L-homoserine + Hydrogen sulfide <=> L-Homocysteine + Succinate (R01288, EC 2.5.1.48). Catalysed by cystathionine gamma-synthase: CAMM_10275.
- L-Cysteine <=> Pyruvate. L-Cysteine + H2O <=> Hydrogen sulfide + Pyruvate + Ammonia (R00782, EC 4.4.1.13). Catalysed by cysteine-S-conjugate beta-lyase: CAMM_04100.
- Mercaptopyruvate => 3-Mercaptolactate. 3-Mercaptolactate + NAD+ <=> Mercaptopyruvate + NADH + H+ (R03104, EC 1.1.1.27). Catalysed by L-lactate dehydrogenase: ldh (CAMM_12045).
- Mercaptopyruvate => Pyruvate. Mercaptopyruvate + Thioredoxin <=> Hydrogen sulfide + Pyruvate + Thioredoxin disulfide (R03105, EC 2.8.1.2). Catalysed by thiosulfate/3-mercaptopyruvate sulfurtransferase: CAMM_03210, CAMM_11510.
- L-Cystine => Thiocysteine. L-Cystine + H2O <=> Pyruvate + Ammonia + Thiocysteine (R02408, EC 4.4.1.13). Catalysed by cysteine-S-conjugate beta-lyase: CAMM_04100.
- L-Serine => Dehydroalanine. L-Serine <=> Dehydroalanine + H2O (R00590, EC 4.3.1.17). Catalysed by L-serine dehydratase: CAMM_06345.
- O-Phospho-L-serine <=> 3-Phosphonooxypyruvate. O-Phospho-L-serine + 2-Oxoglutarate <=> 3-Phosphonooxypyruvate + L-Glutamate (R04173, EC 2.6.1.52). Catalysed by phosphoserine aminotransferase: CAMM_09620.
- 3-Phosphonooxypyruvate <=> 3-Phospho-D-glycerate. 3-Phospho-D-glycerate + NAD+ <=> 3-Phosphonooxypyruvate + NADH + H+ (R01513, EC 1.1.1.95). Catalysed by D-3-phosphoglycerate dehydrogenase / 2-oxoglutarate reductase: CAMM_07880.
- O-Phospho-L-serine => L-Cysteine. O-Phospho-L-serine + Hydrogen sulfide <=> L-Cysteine + Orthophosphate (R07274, EC 2.5.1.47). Catalysed by cysteine synthase: CAMM_10725.
- (2R)-3-Sulfolactate <=> 3-Sulfopyruvate. (2R)-3-Sulfolactate + NAD+ <=> 3-Sulfopyruvate + NADH + H+ (R07136, EC 1.1.1.37). Catalysed by malate dehydrogenase: CAMM_10195.

Modules complete in this genome
- Cysteine biosynthesis, serine => cysteine (M00021)
- Methionine biosynthesis, aspartate => homoserine => methionine (M00017)
